Glycine cleavage in Neoehrlichia mikurensis

Genome GCF_024299005.1 (Alphaproteobacteria); 1 of 5 orthologous groups present.

- Lpd, Dihydrolipoyl dehydrogenase (COG1249; EC 1.8.1.4): LUA81_RS00020 (WP_218193984.1, 469 aa), LUA81_RS02790 (WP_218194304.1, 471 aa)
Not found in this genome: GcvP1 (COG0403), GcvP2 (COG1003), GcvT (COG0404), GcvH (COG0509)
